Organism: Fusobacterium necrogenes. Proteins placed by automatic annotation (unreviewed entries).

Sub-pathway: 5-aminolevulinate from L-glutamyl-tRNA(Glu)
Step 1 of 2: glutamyl-tRNA reductase (EC 1.2.1.70). Genes: hemA (NCTC10723_01693, A0A377H054)
  (S)-4-amino-5-oxopentanoate + tRNA(Glu) + NADP(+) = L-glutamyl-tRNA(Glu) + NADPH + H(+) [RHEA:12344]
Step 2 of 2: glutamate-1-semialdehyde 2,1-aminomutase (EC 5.4.3.8). Genes: hemL (NCTC10723_01697, A0A377GZ09)
  (S)-4-amino-5-oxopentanoate = 5-aminolevulinate [RHEA:14265]

Sub-pathway: coproporphyrinogen-III from 5-aminolevulinate
Step 1 of 4: porphobilinogen synthase (EC 4.2.1.24). Genes: hemB (NCTC10723_01696, A0A377GYY4)
  2 5-aminolevulinate = porphobilinogen + 2 H2O + H(+) [RHEA:24064]

Pathway: protoporphyrin-IX biosynthesis (porphyrin-containing compound metabolism) in Fusobacterium necrogenes.
